16S rRNA modification in Labrenzia CP4

Genome GCF_001579905.1 (Alphaproteobacteria); 12 of 16 orthologous groups present.

- RsmA, 16S rRNA A1518 and A1519 N6-dimethyltransferase RsmA/KsgA/DIM1 (COG0030; EC 2.1.1.182): ACP90_RS17200 (WP_062489050.1, 283 aa)
  adenosine(1518)/adenosine(1519) in 16S rRNA + 4 S-adenosyl-L-methionine = N(6)-dimethyladenosine(1518)/N(6)-dimethyladenosine(1519) in 16S rRNA + 4 S-adenosyl-L-homocysteine + 4 H(+)
- RsmB, 16S rRNA C967 or C1407 C5-methylase, RsmB/RsmF family (COG0144; EC 2.1.1.176): ACP90_RS01315 (WP_062486142.1, 458 aa), ACP90_RS14870 (WP_062488777.1, 430 aa)
  cytidine(967) in 16S rRNA + S-adenosyl-L-methionine = 5-methylcytidine(967) in 16S rRNA + S-adenosyl-L-homocysteine + H(+)
- RsmC, 16S rRNA G1207 or 23S rRNA G1835 methylase RsmC/RlmG (COG2813; EC 2.1.1.172;EC 2.1.1.174): ACP90_RS19985 (WP_062489593.1, 347 aa)
  guanosine(1207) in 16S rRNA + S-adenosyl-L-methionine = N(2)-methylguanosine(1207) in 16S rRNA + S-adenosyl-L-homocysteine + H(+); guanosine(1835) in 23S rRNA + S-adenosyl-L-methionine = N(2)-methylguanosine(1835) in 23S rRNA + S-adenosyl-L-homocysteine + H(+)
- RsmD, 16S rRNA G966 N2-methylase RsmD (COG0742; EC 2.1.1.171): ACP90_RS08530 (WP_062487929.1, 212 aa), ACP90_RS23075 (WP_023002046.1, 185 aa)
  guanosine(966) in 16S rRNA + S-adenosyl-L-methionine = N(2)-methylguanosine(966) in 16S rRNA + S-adenosyl-L-homocysteine + H(+)
- RsmE, 16S rRNA U1498 N3-methylase RsmE (COG1385; EC 2.1.1.193): ACP90_RS23435 (WP_062490343.1, 252 aa)
  uridine(1498) in 16S rRNA + S-adenosyl-L-methionine = N(3)-methyluridine(1498) in 16S rRNA + S-adenosyl-L-homocysteine + H(+)
- RsmG, 16S rRNA G527 N7-methylase RsmG (COG0357; EC 2.1.1.170): ACP90_RS00850 (WP_031269986.1, 213 aa)
  guanosine(527) in 16S rRNA + S-adenosyl-L-methionine = N(7)-methylguanosine(527) in 16S rRNA + S-adenosyl-L-homocysteine
- RmsH, 16S rRNA C1402 N4-methylase RsmH (COG0275; EC 2.1.1.199): ACP90_RS09235 (WP_062488121.1, 346 aa)
  cytidine(1402) in 16S rRNA + S-adenosyl-L-methionine = N(4)-methylcytidine(1402) in 16S rRNA + S-adenosyl-L-homocysteine + H(+)
- RsmI, 16S rRNA C1402 (ribose-2'-O) methylase RsmI (COG0313; EC 2.1.1.198): ACP90_RS00275 (WP_062491212.1, 304 aa)
  cytidine(1402) in 16S rRNA + S-adenosyl-L-methionine = 2'-O-methylcytidine(1402) in 16S rRNA + S-adenosyl-L-homocysteine + H(+)
- RimM, 16S rRNA maturation factor RimM (COG0806): ACP90_RS00940 (WP_023002485.1, 184 aa)
- RsuA, 16S rRNA U516 or 23S rRNA U2605 pseudouridylate synthase RsuA (COG1187; EC 5.4.99.19): ACP90_RS19980 (WP_055658527.1, 234 aa), ACP90_RS23080 (WP_208993390.1, 472 aa)
  uridine(516) in 16S rRNA = pseudouridine(516) in 16S rRNA
- YbeY, 16S rRNA maturation RNase YbeY (COG0319): ACP90_RS26150 (WP_062490915.1, 171 aa)
- RlmE, 16S rRNA U1369 methylase RlmE/FtsJ (COG0293): ACP90_RS14880 (WP_022998673.1, 235 aa)
Not found in this genome: IMP4 (COG2136), Nop10 (COG2260), Tsr3 (COG2042), GAR1 (COG3277)
